Organism: Tranquillimonas alkanivorans. Proteins placed by automatic annotation (unreviewed entries).

Sub-pathway: 3-deoxy-D-manno-octulosonate from D-ribulose 5-phosphate
Step 2 of 3: 3-deoxy-8-phosphooctulonate synthase (EC 2.5.1.55). Genes: kdsA (SAMN04488047_101487, A0A1I5L647)
  D-arabinose 5-phosphate + phosphoenolpyruvate + H2O = 3-deoxy-alpha-D-manno-2-octulosonate-8-phosphate + phosphate [RHEA:14053]

Pathway: 3-deoxy-D-manno-octulosonate biosynthesis (carbohydrate biosynthesis) in Tranquillimonas alkanivorans.
